MapMan bin: Multi-process regulation > circadian clock system > evening element regulation > Evening Complex (EC) > component ELF4
Species: Capsicum annuum
Database: MapMan bin assignment (PLAZA 5.0)
Identifier: 27.1.6.3.3
Parent bin: Multi-process regulation > circadian clock system > evening element regulation > Evening Complex (EC)

Genes assigned to this bin (6):
CAN.G1368.5, CAN.G1368.6, CAN.G1671.8, CAN.G322.124, CAN.G394.128, CAN.G545.5
